# Solute transport > porins > outer membrane porin (OEP23)

Organism: Salvia bowleyana
Source: MapMan bin assignment (PLAZA 5.0)

Genes assigned to this bin (1):
- SalBow5G2770

Identifier: 24.4.3
Parent bin: Solute transport > porins
